A KEGG organism pathway
Organism: Trichogramma pretiosum (Eukaryotes > Animals > Insects > Hymenoptera)
Projected from a reference pathway through KEGG orthologs, so not all of it need apply to this organism.

Genes:
  CkIIbeta (106655655): casein kinase II subunit beta [K03115]
  CkIIalpha (106655056): casein kinase II subunit alpha isoform X1 [K03097; EC 2.7.11.1]
  Mat89Ba (106649035): nucleolar protein 6 [K14544]
  106652835: ribosomal RNA-processing protein 7 homolog A [K14545]
  106652712: WD repeat-containing protein 43 [K14546]
  l(3)72Dn (106655572): U3 small nucleolar RNA-associated protein 4 homolog [K14548]
  106653969: U3 small nucleolar RNA-associated protein 15 homolog [K14549]
  l(2)k09022 (106652118): HEAT repeat-containing protein 1 [K14550]
  l(2)05287 (106659693): WD repeat-containing protein 75 [K14552]
  wcd (106659556): U3 small nucleolar RNA-associated protein 18 homolog [K14553]
  106652250: U3 small nucleolar RNA-associated protein 18 homolog [K14553]
  106648237: WD repeat-containing protein 36 [K14554]
  106650350: transducin beta-like protein 3 [K14555]
  106651865: WD repeat-containing protein 3 [K14556]
  106649387: U3 small nucleolar RNA-associated protein 6 homolog [K14557]
  106652468: U3 small nucleolar RNA-associated protein 6 homolog [K14557]
  106655736: periodic tryptophan protein 2 homolog [K14558]
  106649602: U3 small nucleolar ribonucleoprotein protein MPP10 [K14559]
  106658945: U3 small nucleolar ribonucleoprotein protein IMP3 [K14560]
  106658156: U3 small nucleolar ribonucleoprotein protein IMP4 [K14561]
  Fib (106654843): rRNA 2'-O-methyltransferase fibrillarin [K14563; EC 2.1.1.-]
  106653438: nucleolar protein 56-like [K14564]
  106655870: nucleolar protein 56-like [K14564]
  106656691: nucleolar protein 58 [K14565]
  106656591: nucleolar protein 58-like [K14565]
  hoip (106659562): NHP2-like protein 1 homolog [K12845]
  106659563: NHP2-like protein 1 homolog [K12845]
  Nop60B (106649430): H/ACA ribonucleoprotein complex subunit 4 [K11131; EC 5.4.99.-]
  NHP2 (106648883): H/ACA ribonucleoprotein complex subunit 2-like protein [K11129]
  Gar1 (106657692): probable H/ACA ribonucleoprotein complex subunit 1 [K11128]
  Nop10 (106656151): H/ACA ribonucleoprotein complex subunit 3 [K11130]
  Bka (106648399): rRNA-processing protein FCF1 homolog [K14566]
  106651796: U3 small nucleolar RNA-associated protein 14 homolog A [K14567]
  drosha (106650156): ribonuclease 3 [K03685; EC 3.1.26.3]
  106648433: ribosomal RNA small subunit methyltransferase NEP1 [K14568; EC 2.1.1.260]
  106654483: ribosome biogenesis protein BMS1 homolog [K14569]
  l(1)G0020 (106652173): RNA cytidine acetyltransferase [K14521; EC 2.3.1.-]
  106657875: RNA cytidine acetyltransferase-like [K14521; EC 2.3.1.-]
  Rtc1 (106657743): RNA 3'-terminal phosphate cyclase-like protein [K11108]
  Pop1 (106652210): ribonucleases P/MRP protein subunit POP1 isoform X1 [K01164; EC 3.1.26.5]
  106658230: uncharacterized protein LOC106658230 [K14523; EC 3.1.26.5]
  Pop4 (106659287): ribonuclease P protein subunit p29 [K03538; EC 3.1.26.5]
  Pop5 (106655770): uncharacterized protein LOC106655770 [K03537; EC 3.1.26.5]
  Rpp25 (106656240): ribonuclease P protein subunit p25-like protein [K14525; EC 3.1.26.5]
  Rpp20 (106652532): ribonuclease P protein subunit p20 [K14527; EC 3.1.26.5]
  Rpp30 (106656612): uncharacterized protein LOC106656612 [K03539; EC 3.1.26.5]
  106651735: ribonuclease P protein subunit p40-like isoform X1 [K14530; EC 3.1.26.5]
  Rexo5 (106659713): small RNA degrading nuclease 5-like [K14570; EC 3.1.-.-]
  106649845: RNA exonuclease 1 homolog [K14570; EC 3.1.-.-]
  106650886: uncharacterized exonuclease C637.09-like [K14570; EC 3.1.-.-]
  106653526: uncharacterized protein LOC106653526 isoform X1 [K13288; EC 3.1.-.-]
  106648835: uncharacterized protein LOC106648835 [K13288; EC 3.1.-.-]
  pcm (106652427): 5'-3' exoribonuclease 1 isoform X1 [K12618; EC 3.1.13.-]
  Rat1 (106651838): 5'-3' exoribonuclease 2 homolog [K12619; EC 3.1.13.-]
  Non1 (106651445): nucleolar GTP-binding protein 1 [K06943]
  Ns2 (106656224): nucleolar GTP-binding protein 2 [K14537]
  106652381: guanine nucleotide-binding protein-like 3 homolog [K14538]
  106652385: guanine nucleotide-binding protein-like 3 homolog [K14538]
  106652551: guanine nucleotide-binding protein-like 3 homolog [K14538]
  smid (106660243): nuclear valosin-containing protein-like [K14571]
  106657480: nuclear valosin-containing protein-like [K14571]
  106657303: midasin-like [K14572]
  106657216: LOW QUALITY PROTEIN: midasin-like [K14572]
  106657145: RNA-binding protein 28 [K14573]
  106648556: RNA-binding protein NOB1 [K11883]
  Ran (106649551): GTP-binding nuclear protein Ran [K07936]
  emb (106660553): exportin-1 isoform X1 [K14290]
  Nmd3 (106660172): 60S ribosomal export protein NMD3-like [K07562]
  106652852: nuclear RNA export factor 1-like [K14284]
  106654708: nuclear RNA export factor 2-like [K14284]
  106654921: nuclear RNA export factor 1-like [K14284]
  Nxt1 (106657949): NTF2-related export protein [K14285]
  106659811: eukaryotic translation initiation factor 6-like [K03264]
  106657069: eukaryotic translation initiation factor 6-like [K03264]
  Sbds (106655719): ribosome maturation protein SBDS [K14574]
  106657294: elongation factor-like GTPase 1 [K14536; EC 3.6.5.-]
  106648604: spermatogenesis-associated protein 5 [K14575]
  106655391: spermatogenesis-associated protein 5 [K14575]
  Ak6 (106654396): adenylate kinase isoenzyme 6 [K18532; EC 2.7.4.3]
  RIOK1 (106660373): serine/threonine-protein kinase RIO1 [K07178; EC 2.7.11.1]
  RIOK2 (106648492): serine/threonine-protein kinase RIO2 [K07179; EC 2.7.11.1]
  111694526: 5S ribosomal RNA [K01981]
  111693262: small nucleolar RNA U3 [K14483]
  111694192: small nucleolar RNA U3 [K14483]
  111693845: small nucleolar RNA U3 [K14483]
  111694699: small nucleolar RNA U3 [K14483]

Name of this pathway: Ribosome biogenesis in eukaryotes - Trichogramma pretiosum
KEGG pathway tpre03008
Class: Genetic Information Processing > Translation

Ribosomes are the cellular factories responsible for making proteins. In eukaryotes, ribosome biogenesis involves the production and correct assembly of four rRNAs and about 80 ribosomal proteins. It requires hundreds of factors not present in the mature particle. In the absence of these proteins, ribosome biogenesis is stalled and cell growth is terminated even under optimal growth conditions. The primary pre-rRNA transcript is assembled into the 90S pre-ribosome, which contains both 40S and 60S assembly factors. Within this complex, the pre-rRNA is cleaved. pre-60S ribosomes are subjected to several sequential processing steps in the nucleoplasm involving numerous assembly intermediates before it is exported to the cytoplasm and matured into the 60S ribosomal subunit. The pre-40S ribosome is matured to the small ribosomal subunit in the cytoplasm by cleavage.
